MapMan bin: RNA processing > organelle machinery > pre-mRNA splicing > plastidial RNA splicing > group-II intron splicing > basal splicing factor (WTF1)
Species: Zea mays
Database: MapMan bin assignment (PLAZA 5.0)
Identifier: 16.11.4.1.1.4
Parent bin: RNA processing > organelle machinery > pre-mRNA splicing > plastidial RNA splicing > group-II intron splicing

Genes assigned to this bin (1):
- LOC100277394 (what's this factor1)
